Lelliottia_amnigena_S34_bc34_testmultiplegenomes (TheMEMOLab/SalmonMicrobialGenomeAtlas_SMGA): Porphyrin and chlorophyll metabolism
Organism: Lelliottia amnigena
20 reactions and 17 genes.
The model file names no subsystems; reactions are grouped by the subsystem or pathway that their identifiers have in BiGG, VMH, KEGG or MetaCyc, so a group may be only a fragment of its pathway.

- 2 5-Amino-4-oxopentanoate -> 2 H2O + H+ + Porphobilinogen in the cytosol. 5 aminolevulinate hydro lyase adding 5 aminolevulinate and cyclizing porphobilinogen forming (EC 4.2.1.24), encoded by Lelliottia_amnigena_S34_bc34__testmultiplegenomes.RAST.CDS.5864 or Lelliottia_amnigena_S34_bc34__testmultiplegenomes.RAST.CDS.5863.
- H2O + 4 Porphobilinogen -> 4 Ammonium + Hydroxymethylbilane in the cytosol. porphobilinogen 4 2 carboxyethyl 3 carboxymethylpyrrol 2 ylmethyltransferase hydrolysing (EC 2.5.1.61, 4.3.1.8), encoded by Lelliottia_amnigena_S34_bc34__testmultiplegenomes.RAST.CDS.4610 or Lelliottia_amnigena_S34_bc34__testmultiplegenomes.RAST.CDS.4611.
- Hydroxymethylbilane <-> H2O + Uroporphyrinogen III in the cytosol. Hydroxymethylbilane hydro lyasecyclizing (EC 4.2.1.75), encoded by Lelliottia_amnigena_S34_bc34__testmultiplegenomes.RAST.CDS.4612.
- 4 H+ + Uroporphyrinogen III -> 4 CO2 + Coproporphyrinogen III in the cytosol. Uroporphyrinogen III carboxy lyase (EC 4.1.1.37), encoded by Lelliottia_amnigena_S34_bc34__testmultiplegenomes.RAST.CDS.5090.
- 2 H+ + O2 + Coproporphyrinogen III -> 2 H2O + 2 CO2 + Protoporphyrinogen IX in the cytosol. Coproporphyrinogen oxygen oxidoreductasedecarboxylating (EC 1.3.3.3), encoded by Lelliottia_amnigena_S34_bc34__testmultiplegenomes.RAST.CDS.3112.
- 2 S-Adenosyl-L-methionine + Coproporphyrinogen III -> 2 CO2 + 2 L-Methionine + Protoporphyrinogen IX + 2 5'-Deoxyadenosine in the cytosol. coproporphyrinogen III S adenosyl L methionine oxidoreductasedecarboxylating (EC 1.3.98.3, 1.3.99.22), encoded by Lelliottia_amnigena_S34_bc34__testmultiplegenomes.RAST.CDS.4764.
- 5-Amino-4-oxopentanoate <-> L-Glutamate 1-semialdehyde in the cytosol. S 4 Amino 5 oxopentanoate 4 5 aminomutase (EC 5.4.3.8), encoded by Lelliottia_amnigena_S34_bc34__testmultiplegenomes.RAST.CDS.5740.
- 2 H+ + Siroheme <-> Fe2+ + Sirohydrochlorin in the cytosol. S Adenosyl L methionine uroporphyrin III C methyltransferase (EC 4.99.1.4), encoded by Lelliottia_amnigena_S34_bc34__testmultiplegenomes.RAST.CDS.4314 or Lelliottia_amnigena_S34_bc34__testmultiplegenomes.RAST.CDS.4313.
- 4 H+ + O2 + 4 Fe2+ -> 2 H2O + 4 Iron (Fe3+) in the cytosol. FeII oxygen oxidoreductase (EC 1.16.3.1), encoded by Lelliottia_amnigena_S34_bc34__testmultiplegenomes.RAST.CDS.4268.
- Fe2+ + Protoporphyrin <-> 2 H+ + Protoheme in the cytosol. protoheme ferro lyase protoporphyrin forming (EC 4.99.1.1), encoded by Lelliottia_amnigena_S34_bc34__testmultiplegenomes.RAST.CDS.718 or (Lelliottia_amnigena_S34_bc34__testmultiplegenomes.RAST.CDS.6015 or Lelliottia_amnigena_S34_bc34__testmultiplegenomes.RAST.CDS.6016).
- H2O + Protoheme + Farnesyl diphosphate -> H+ + Diphosphate + Heme O in the cytosol. protoheme IX farnesyltransferase (EC 2.5.1.-), encoded by Lelliottia_amnigena_S34_bc34__testmultiplegenomes.RAST.CDS.5932.
- NAD+ + Dihydrosirohydrochlorin <-> 2 H+ + NADH + Sirohydrochlorin in the cytosol. S Adenosyl L methionine uroporphyrin III C methyltransferase (EC 1.3.1.76), encoded by Lelliottia_amnigena_S34_bc34__testmultiplegenomes.RAST.CDS.4314 or Lelliottia_amnigena_S34_bc34__testmultiplegenomes.RAST.CDS.4313.
- Nicotinate D-ribonucleotide + 5,6-Dimethylbenzimidazole -> H+ + Nicotinate + N1-(5-Phospho-alpha-D-ribosyl)-5,6-dimethylbenzimidazole in the cytosol. Nicotinate nucleotide dimethylbenzimidazole phospho D ribosyltransferase (EC 2.4.2.21), encoded by unknown gene.
- H2O + N1-(5-Phospho-alpha-D-ribosyl)-5,6-dimethylbenzimidazole -> Phosphate + N1-(alpha-D-ribosyl)-5,6-dimethylbenzimidazole in the cytosol. R04594 (EC 3.1.3.73), encoded by unknown gene.
- N1-(alpha-D-ribosyl)-5,6-dimethylbenzimidazole + Adenosine-GDP-cobinamide -> H+ + GMP + Adenosylcobalamin in the cytosol. R05223 (EC 2.7.8.26), encoded by unknown gene.
- 4 H+ + Uroporphyrinogen I(8-) -> 4 CO2 + Coproporphyrinogen I in the cytosol. Uroporphyrinogen I carboxy lyase (EC 4.1.1.37), encoded by Lelliottia_amnigena_S34_bc34__testmultiplegenomes.RAST.CDS.5090.
- ATP + H+ + Cobinamide -> Inorganic triphosphate + Adenosyl cobinamide in the cytosol. ATP cobinamide Cobeta adenosyltransferase (EC 2.5.1.17), encoded by unknown gene.
- ATP + Adenosyl cobinamide -> H+ + ADP + Adenosyl cobinamide phosphate in the cytosol. R05221 (EC 2.7.1.156), encoded by Lelliottia_amnigena_S34_bc34__testmultiplegenomes.RAST.CDS.841.
- GTP + Adenosyl cobinamide phosphate -> H+ + Diphosphate + Adenosine-GDP-cobinamide in the cytosol. R05222 (EC 2.7.7.62), encoded by unknown gene.
- GTP + Adenosyl cobinamide -> H+ + GDP + Adenosyl cobinamide phosphate in the cytosol. R06558 (EC 2.7.1.156), encoded by Lelliottia_amnigena_S34_bc34__testmultiplegenomes.RAST.CDS.841.